Protein lipoylation via exogenous pathway in Capra hircus

Class: Protein modification. Proteins placed by automatic annotation (unreviewed entries).

Sub-pathway: protein N(6)-(lipoyl)lysine from lipoate
Step 2 of 2: lipoyl amidotransferase (EC 2.3.1.200). Genes: LIPT1 (A0A452DX66)
  N(6)-[(R)-lipoyl]-L-lysyl-[glycine-cleavage complex H protein] + L-lysyl-[lipoyl-carrier protein] = L-lysyl-[glycine-cleavage complex H protein] + N(6)-[(R)-lipoyl]-L-lysyl-[lipoyl-carrier protein] [RHEA:16413]
  (R)-lipoyl-5'-AMP + L-lysyl-[lipoyl-carrier protein] = N(6)-[(R)-lipoyl]-L-lysyl-[lipoyl-carrier protein] + AMP + 2 H(+) [RHEA:20473]
